Janthinobacterium svalbardensis PAMC 27463

Carbohydrate-active enzymes of this genome, by CAZy family (locus or protein name [GenBank protein]).
Taxonomy ID: 368607
Lineage: cellular organisms; Bacteria; Pseudomonadati; Pseudomonadota; Betaproteobacteria; Burkholderiales; Oxalobacteraceae; Janthinobacterium
Glycoside Hydrolases (GH) in 36 proteins; GlycosylTransferases (GT) in 43 proteins; Polysaccharide Lyases (PL) in 1 proteins; Carbohydrate Esterases (CE) in 4 proteins; Carbohydrate-Binding Modules (CBM) in 7 proteins

GH1
  CNX70_08395 [ATD60209.1]
GH3
  CNX70_07530 [ATD60055.1]
  CNX70_27305 [ATD63453.1]
  CNX70_17140 [ATD61692.1]
GH5
  CNX70_08570 [ATD60239.1]
GH13
  CNX70_11825 [ATD60777.1]
  CNX70_27360 [ATD64101.1]
  CNX70_11850 [ATD60781.1]
GH15
  CNX70_14575 [ATD61246.1]
GH23
  CNX70_02865 [ATD59251.1]
  CNX70_25585 [ATD63150.1]
  CNX70_09425 [ATD60375.1]
GH23+CBM50
  CNX70_20185 [ATD62201.1]
GH31
  CNX70_14335 [ATD61201.1]
GH43
  CNX70_02255 [ATD59139.1]
  CNX70_02300 [ATD59148.1]
  CNX70_02295 [ATD59147.1]
  CNX70_02330 [ATD63594.1]
GH51
  CNX70_02290 [ATD59146.1]
GH73
  CNX70_13070 [ATD60987.1]
  CNX70_23365 (FlgJ) [ATD62750.1]
GH97
  CNX70_02285 [ATD59145.1]
GH102
  CNX70_04505 [ATD63632.1]
GH103
  CNX70_08240 (MltB) [ATD60181.1]
GH108
  CNX70_08055 [ATD63697.1]
  CNX70_09670 [ATD60419.1]
GH109
  CNX70_14350 [ATD63843.1]
GH146
  CNX70_02305 [ATD59149.1]
GHnc
  CNX70_16150 [ATD61522.1]
  CNX70_04790 [ATD59578.1]
GT1
  CNX70_14025 [ATD61153.1]
GT2
  CNX70_22180 [ATD64003.1]
  CNX70_24615 [ATD62971.1]
  CNX70_21745 [ATD62474.1]
  CNX70_24610 [ATD62970.1]
GT4
  CNX70_26965 (fragment) [ATD63394.1]
  CNX70_26970 (fragment) [ATD63395.1]
  CNX70_08590 [ATD63709.1]
  CNX70_24625 [ATD62973.1]
  CNX70_26960 [ATD63393.1]
  CNX70_15740 [ATD61449.1]
  CNX70_15750 [ATD61451.1]
  CNX70_26950 [ATD63391.1]
  CNX70_15160 [ATD61346.1]
  CNX70_08600 [ATD60244.1]
  CNX70_15755 [ATD61452.1]
  CNX70_26975 [ATD63396.1]
GT9
  CNX70_25250 (WaaC) [ATD63088.1]
  CNX70_13000 [ATD60976.1]
GT19
  CNX70_13610 (LpxB) [ATD63819.1]
GT20
  CNX70_14565 [ATD61244.1]
GT26
  CNX70_08610 [ATD60246.1]
GT28
  CNX70_05675 (MurG) [ATD59732.1]
  CNX70_02915 [ATD59261.1]
GT30
  CNX70_25245 [ATD63087.1]
GT41
  CNX70_13260 [ATD61023.1]
  CNX70_13205 [ATD61013.1]
GT51
  CNX70_26715 [ATD63349.1]
  CNX70_03455 [ATD59351.1]
  CNX70_10120 (PbpC) [ATD60491.1]
  CNX70_25390 (MtgA) [ATD63114.1]
  CNX70_17980 [ATD61841.1]
  CNX70_17230 [ATD61708.1]
GT83
  CNX70_22170 [ATD62548.1]
GT84+GH189+GH94
  CNX70_03095 [ATD63608.1]
GT104
  CNX70_11165 [ATD60664.1]
GT119
  CNX70_05670 (FtsW) [ATD59731.1]
  CNX70_04785 [ATD59577.1]
GT121
  CNX70_24535 [ATD62957.1]
  CNX70_15145 [ATD61344.1]
GT122
  CNX70_24620 [ATD62972.1]
GTnc
  CNX70_15730 [ATD61447.1]
  CNX70_15100 [ATD61337.1]
PL15
  CNX70_14005 [ATD61151.1]
CE4
  CNX70_05935 [ATD59774.1]
CE9
  CNX70_14310 [ATD61198.1]
  CNX70_07555 (NagA) [ATD60059.1]
CE11
  CNX70_05725 [ATD59741.1]
CBM5+GH18
  CNX70_15265 [ATD63859.1]
  CNX70_10790 [ATD60605.1]
CBM5+GH19
  CNX70_10785 [ATD60604.1]
CBM12+CBM5+GH18
  CNX70_21475 [ATD63989.1]
CBM50
  CNX70_21490 [ATD62427.1]